MapMan bin: Protein biosynthesis > translation initiation > Pre-Initiation Complex (PIC) module
Species: Chenopodium quinoa
Database: MapMan bin assignment (PLAZA 5.0)
Identifier: 17.4.1
Parent bin: Protein biosynthesis > translation initiation
Child terms with annotated genes: Protein biosynthesis > translation initiation > Pre-Initiation Complex (PIC) module > eIF1 PIC assembly factor activity (6); Protein biosynthesis > translation initiation > Pre-Initiation Complex (PIC) module > eIF2 Met-tRNA binding factor activity (40); Protein biosynthesis > translation initiation > Pre-Initiation Complex (PIC) module > eIF3 mRNA-to-PIC binding complex (39)

Protein biosynthesis > translation initiation > Pre-Initiation Complex (PIC) module > eIF1 PIC assembly factor activity (6):
- AUR62015666
- AUR62015781
- AUR62020537
- LOC110714221 (eukaryotic translation initiation factor 1A-like)
- LOC110720955 (protein translation factor SUI1 homolog 2-like)
- LOC110725200 (eukaryotic translation initiation factor 1A)

Protein biosynthesis > translation initiation > Pre-Initiation Complex (PIC) module > eIF2 Met-tRNA binding factor activity (40):
- AUR62012693
- LOC110688027 (translation initiation factor eIF-2B subunit alpha-like)
- LOC110736421 (translation initiation factor eIF-2B subunit epsilon-like)
- AUR62029789
- AUR62006649
- LOC110726710 (translation initiation factor eIF-2B subunit alpha-like)
- LOC110685617 (eukaryotic translation initiation factor 2 subunit beta-like)
- LOC110688722 (translation initiation factor eIF-2B subunit beta-like)
- AUR62032540
- LOC110728167 (translation initiation factor eIF-2B subunit delta-like)
- LOC110738701 (eukaryotic translation initiation factor 2 subunit gamma-like)
- LOC110684183 (eukaryotic translation initiation factor 2 subunit alpha homolog)
- AUR62006434
- LOC110736336 (translation initiation factor eIF-2B subunit gamma-like)
- LOC110688535 (eukaryotic translation initiation factor 2 subunit alpha homolog)
- LOC110689253 (eIF-2-alpha kinase GCN2-like)
- LOC110717894 (eukaryotic translation initiation factor 2 subunit 3, X-linked-like)
- AUR62006924
- LOC110720117 (eukaryotic translation initiation factor 2 subunit beta-like)
- AUR62000571
- LOC110738671 (eukaryotic translation initiation factor 2 subunit gamma-like)
- LOC110701009 (translation initiation factor eIF-2B subunit gamma-like)
- LOC110701409 (protein ILITYHIA-like)
- AUR62043363
- LOC110724848 (translation initiation factor eIF-2B subunit delta-like)
- LOC110722739 (ABC transporter F family member 3-like)
- LOC110704434 (eukaryotic translation initiation factor 2 subunit beta-like)
- LOC110726030 (eukaryotic translation initiation factor 2 subunit alpha homolog)
- LOC110701088 (translation initiation factor eIF-2B subunit epsilon-like)
- LOC110686373 (translation initiation factor eIF-2B subunit beta-like)
- AUR62033522
- LOC110736730 (protein ILITYHIA-like)
- LOC110731346 (eukaryotic translation initiation factor 2 subunit beta-like)
- LOC110736416 (protein krasavietz-like)
- AUR62028567
- LOC110718232 (eIF-2-alpha kinase GCN2-like)
- LOC110726105 (translation initiation factor eIF-2B subunit delta-like)
- AUR62042161
- LOC110732270 (ABC transporter F family member 3-like)
- AUR62032182

Protein biosynthesis > translation initiation > Pre-Initiation Complex (PIC) module > eIF3 mRNA-to-PIC binding complex (39):
AUR62002458 AUR62002465 AUR62003418 AUR62003505 AUR62004771 AUR62005245 AUR62007100 AUR62015260 AUR62015955 AUR62017806 AUR62018061 AUR62018486 AUR62019963 AUR62024517 AUR62025338 AUR62026145 AUR62026623 AUR62029423 AUR62029669 AUR62034877 AUR62036107 AUR62037481 AUR62043617 LOC110683367 LOC110683426
LOC110688293 LOC110688353 LOC110705612 LOC110707351 LOC110710503 LOC110714092 LOC110714744 LOC110721476 LOC110721840 LOC110729636 LOC110736808 LOC110737749 LOC110738666 LOC110738672
